Organism: Musa acuminata
Source: MapMan bin assignment (PLAZA 5.0)

Genes assigned to this bin (3):
- Ma06_g03740
- Ma06_g33610
- Ma09_g05230

MapMan bin: Cellular respiration > oxidative phosphorylation > cytochrome c oxidase complex > accessory assembly components > metallochaperone component HCC/SCO1
Identifier: 2.4.5.2.9
Parent bin: Cellular respiration > oxidative phosphorylation > cytochrome c oxidase complex > accessory assembly components
